Organism: Aspergillus tamarii. Proteins placed by automatic annotation (unreviewed entries).

Sub-pathway: S-methyl-5-thio-alpha-D-ribose 1-phosphate from S-methyl-5'-thioadenosine (phosphorylase route)
Step 1 of 1: S-methyl-5'-thioadenosine phosphorylase (EC 2.4.2.28). Genes: BDV40DRAFT_285545 (A0A5N6V671)
  S-methyl-5'-thioadenosine + phosphate = 5-(methylsulfanyl)-alpha-D-ribose 1-phosphate + adenine [RHEA:11852]

Sub-pathway: L-methionine from S-methyl-5-thio-alpha-D-ribose 1-phosphate
Step 1 of 6: S-methyl-5-thioribose-1-phosphate isomerase (EC 5.3.1.23). Genes: MRI1 (BDV40DRAFT_141364, A0A5N6UXF8)
  5-(methylsulfanyl)-alpha-D-ribose 1-phosphate = 5-(methylsulfanyl)-D-ribulose 1-phosphate [RHEA:19989]
Step 2 of 6: methylthioribulose 1-phosphate dehydratase (EC 4.2.1.109). Genes: MDE1 (BDV40DRAFT_267671, A0A5N6US73)
  5-(methylsulfanyl)-D-ribulose 1-phosphate = 5-methylsulfanyl-2,3-dioxopentyl phosphate + H2O [RHEA:15549]
Step 5 of 6: acireductone dioxygenase (Fe(2+)-requiring) (EC 1.13.11.54); acireductone dioxygenase (Ni(2+)-requiring) (EC 1.13.11.53). Genes: ADI1 (BDV40DRAFT_306589, A0A5N6UBB6)
  1,2-dihydroxy-5-(methylsulfanyl)pent-1-en-3-one + O2 = 4-methylsulfanyl-2-oxobutanoate + formate + 2 H(+) [RHEA:24504]
  1,2-dihydroxy-5-(methylsulfanyl)pent-1-en-3-one + O2 = 3-(methylsulfanyl)propanoate + CO + formate + 2 H(+) [RHEA:14161]

Pathway: L-methionine biosynthesis via salvage pathway (amino-acid biosynthesis) in Aspergillus tamarii.
